A KEGG organism pathway
Organism: Lonsdalea populi (Prokaryotes > Bacteria > Enterobacteria > Lonsdalea)
Derived from the reference map by orthology, which does not show that the pathway is active here.

## Genes
tolC (I6N93_15420): outer membrane channel protein TolC [K12340]
I6N93_07560: type III secretion protein [K04056]
sctC (I6N93_07640): type III secretion system outer membrane ring subunit SctC [K03219]
sctW (I6N93_07580): type III secretion system gatekeeper subunit SctW [K04058]
sctJ (I6N93_07615): type III secretion inner membrane ring lipoprotein SctJ [K03222]
sctR (I6N93_07545): type III secretion system export apparatus subunit SctR [K03226]
sctS (I6N93_07540): type III secretion system export apparatus subunit SctS [K03227]
sctT (I6N93_07535): type III secretion system export apparatus subunit SctT [K03228]
sctU (I6N93_07530): type III secretion system export apparatus subunit SctU [K03229]
sctV (I6N93_07575): type III secretion system export apparatus subunit SctV [K03230]
sctN (I6N93_07565): type III secretion system ATPase SctN [K03224; EC 7.4.2.8]
I6N93_07550: FliM/FliN family flagellar motor switch protein [K03225]
sctL (I6N93_07625): type III secretion system stator protein SctL [K03223]
gspD (I6N93_11370): type II secretion system secretin GspD [K02453]
gspS (I6N93_11385): type II secretion system pilot lipoprotein GspS [K02465]
gspC (I6N93_11375): type II secretion system protein GspC [K02452]
gspF (I6N93_11360): type II secretion system inner membrane protein GspF [K02455]
gspG (I6N93_11355): type II secretion system major pseudopilin GspG [K02456]
gspH (I6N93_11350): type II secretion system minor pseudopilin GspH [K02457]
gspI (I6N93_11345): type II secretion system minor pseudopilin GspI [K02458]
gspJ (I6N93_11340): type II secretion system minor pseudopilin GspJ [K02459]
gspK (I6N93_11335): type II secretion system minor pseudopilin GspK [K02460]
gspL (I6N93_11330): type II secretion system protein GspL [K02461]
I6N93_11325: type II secretion system protein M [K02462]
gspE (I6N93_11365): type II secretion system ATPase GspE [K02454; EC 7.4.2.8]
I6N93_11320: prepilin peptidase [K02464; EC 3.4.23.43, 2.1.1.-]
secD (I6N93_04630): protein translocase subunit SecD [K03072]
secF (I6N93_04635): protein translocase subunit SecF [K03074]
secE (I6N93_16025): preprotein translocase subunit SecE [K03073]
secG (I6N93_14025): preprotein translocase subunit SecG [K03075]
secY (I6N93_01560): preprotein translocase subunit SecY [K03076]
yajC (I6N93_04625): preprotein translocase subunit YajC [K03210]
yidC (I6N93_17155): membrane protein insertase YidC [K03217]
secA (I6N93_02480): preprotein translocase subunit SecA [K03070; EC 7.4.2.8]
secM (I6N93_02475): secA regulator SecM [K13301]
ftsY (I6N93_16395): signal recognition particle-docking protein FtsY [K03110]
secB (I6N93_00605): protein-export chaperone SecB [K03071]
ffh (I6N93_13230): signal recognition particle protein [K03106; EC 3.6.5.4]
tatA (I6N93_00710): Sec-independent protein translocase subunit TatA [K03116]
tatB (I6N93_00715): Sec-independent protein translocase subunit TatB [K03117]
tatC (I6N93_00720): Sec-independent protein translocase subunit TatC [K03118]
tatE (I6N93_05235): twin-arginine translocase subunit TatE [K03425]
I6N93_10525: lytic transglycosylase domain-containing protein [K03194]
I6N93_10530: TrbC/VirB2 family protein [K03197]
I6N93_10540: type IV secretion system protein [K03200]
virB9 (I6N93_10565): P-type conjugative transfer protein VirB9 [K03204]
I6N93_10550: type IV secretion system protein [K03201]
I6N93_10560: type IV secretion system protein [K03203]
I6N93_10570: TrbI/VirB10 family protein [K03195]
I6N93_10535: VirB3 family type IV secretion system protein [K03199; EC 7.4.2.8]
virB11 (I6N93_10575): P-type DNA transfer ATPase VirB11 [K03196; EC 7.4.2.8]
I6N93_10325: type VI secretion system tip protein VgrG [K11904]
tssI (I6N93_15005): type VI secretion system tip protein VgrG [K11904]
I6N93_10330: Hcp family type VI secretion system effector [K11903]
I6N93_14995: Hcp family type VI secretion system effector [K11903]
tssJ (I6N93_14960): type VI secretion system lipoprotein TssJ [K11906]
tssM (I6N93_14925): type VI secretion system membrane subunit TssM [K11891]
I6N93_14950: DotU family type IV/VI secretion system protein [K11892]
tssH (I6N93_14945): type VI secretion system ATPase TssH [K11907]

Name of this pathway: Bacterial secretion system - Lonsdalea populi
KEGG pathway lpop03070
Class: Environmental Information Processing > Membrane transport

Gram-negative bacteria secrete a wide range of proteins whose functions include biogenesis of organelles, such as pilli and flagella, nutrient acquisition, virulence, and efflux of drugs and other toxins. Six distinct secretion systems have been shown to mediate protein export through the inner and outer membranes of Gram-negative bacteria. These pathways are highly conserved throughout the Gram-negative bacterial species. In Gram-positive bacteria, secreted proteins are commonly translocated across the single membrane by the Sec pathway or the two-arginine (Tat) pathway.
